Pyrimidine metabolism - Campylobacter molothri
KEGG pathway cmol00240
Organism: Campylobacter molothri (Prokaryotes > Bacteria > Campylobacterota > Campylobacter)
Derived from the reference map by orthology, which does not show that the pathway is active here.
Only part of this genome's gene assignments is listed here.
Class: Metabolism > Nucleotide metabolism

[Pyrimidine ribonucleotide biosynthesis, UMP => UDP/UTP,CDP/CTP (module M00052, complete in this genome)]
1) UMP <=> UDP. ATP + UMP <=> ADP + UDP (R00158, EC 2.7.4.22). Catalysed by uridylate kinase: pyrH (CMOL_0357).
2) UDP <=> UTP. ATP + UDP <=> ADP + UTP (R00156, EC 2.7.4.6). Catalysed by nucleoside-diphosphate kinase: ndk (CMOL_0110).
3) UTP => CTP. ATP + UTP + Ammonia <=> ADP + Orthophosphate + CTP (R00571, EC 6.3.4.2). Catalysed by CTP synthase: pyrG (CMOL_1331). Alternatively: ATP + UTP + L-Glutamine + H2O <=> ADP + Orthophosphate + CTP + L-Glutamate (R00573, EC 6.3.4.2). Catalysed by CTP synthase: pyrG.
4) CTP <=> CDP. ATP + CDP <=> ADP + CTP (R00570, EC 2.7.4.6). Catalysed by nucleoside-diphosphate kinase: ndk.

[Deoxyribonucleotide biosynthesis, ADP/GDP/CDP/UDP => dATP/dGTP/dCTP/dUTP (module M00053, complete in this genome)]
1) ADP => dADP. dADP + Thioredoxin disulfide + H2O <=> Thioredoxin + ADP (R02017, EC 1.17.4.1). Catalysed by ribonucleoside-diphosphate reductase alpha chain: nrdA (CMOL_0022); ribonucleoside-diphosphate reductase beta chain: nrdB (CMOL_1447).
2) dADP => dATP. ATP + dADP <=> ADP + dATP (R01137, EC 2.7.4.6). Catalysed by nucleoside-diphosphate kinase: ndk.
3) New starting compound: GDP => dGDP. dGDP + Thioredoxin disulfide + H2O <=> GDP + Thioredoxin (R02019, EC 1.17.4.1). Catalysed by ribonucleoside-diphosphate reductase alpha chain: nrdA; ribonucleoside-diphosphate reductase beta chain: nrdB.
4) dGDP => dGTP. ATP + dGDP <=> ADP + dGTP (R01857, EC 2.7.4.6). Catalysed by nucleoside-diphosphate kinase: ndk.
5) New starting compound: CDP => dCDP. dCDP + Thioredoxin disulfide + H2O <=> Thioredoxin + CDP (R02024, EC 1.17.4.1). Catalysed by ribonucleoside-diphosphate reductase alpha chain: nrdA; ribonucleoside-diphosphate reductase beta chain: nrdB.
6) dCDP <=> dCTP. ATP + dCDP <=> ADP + dCTP (R02326, EC 2.7.4.6). Catalysed by nucleoside-diphosphate kinase: ndk.
7) New starting compound: UDP => dUDP. dUDP + Thioredoxin disulfide + H2O <=> Thioredoxin + UDP (R02018, EC 1.17.4.1). Catalysed by ribonucleoside-diphosphate reductase alpha chain: nrdA; ribonucleoside-diphosphate reductase beta chain: nrdB.
8) dUDP <=> dUTP. ATP + dUDP <=> ADP + dUTP (R02331, EC 2.7.4.6). Catalysed by nucleoside-diphosphate kinase: ndk.

[De novo pyrimidine biosynthesis, glutamine (+ PRPP) => UMP (module M00051, partly present)]
1) L-Glutamine => Carbamoyl phosphate. 2 ATP + L-Glutamine + HCO3- + H2O <=> 2 ADP + Orthophosphate + L-Glutamate + Carbamoyl phosphate (R00575, EC 6.3.5.5). Catalysed by carbamoyl-phosphate synthase large subunit: carB (CMOL_0056); carbamoyl-phosphate synthase small subunit: carA (CMOL_1165).
2) Carbamoyl phosphate => N-Carbamoyl-L-aspartate. Carbamoyl phosphate + L-Aspartate <=> Orthophosphate + N-Carbamoyl-L-aspartate (R01397, EC 2.1.3.2). Catalysed by aspartate carbamoyltransferase catalytic subunit: pyrB (CMOL_0802).
3) N-Carbamoyl-L-aspartate <=> (S)-Dihydroorotate. (S)-Dihydroorotate + H2O <=> N-Carbamoyl-L-aspartate (R01993, EC 3.5.2.3). Catalysed by dihydroorotase: CMOL_0899, pyrC (CMOL_1472).
4) (S)-Dihydroorotate <=> Orotate. (S)-Dihydroorotate + Quinone <=> Orotate + Hydroquinone (R01868, EC 1.3.5.2). Catalysed by dihydroorotate dehydrogenase: pyrD (CMOL_0600).
5) Orotate + 5-Phospho-alpha-D-ribose 1-diphosphate <=> Orotidine 5'-phosphate. Orotidine 5'-phosphate + Diphosphate <=> Orotate + 5-Phospho-alpha-D-ribose 1-diphosphate (R01870, EC 2.4.2.10). Catalysed by orotate phosphoribosyltransferase: pyrE (CMOL_1449).
6) Orotidine 5'-phosphate => UMP. Orotidine 5'-phosphate <=> UMP + CO2 (R00965, EC 4.1.1.23). Catalysed by orotidine-5'-phosphate decarboxylase: pyrF (CMOL_0155).

[Pyrimidine deoxyribonucleotide biosynthesis, UDP => dTTP (module M00938, partly present)]
1) UDP => dUDP. Reaction R02018 (nrdA, nrdB), as in step 7 of module M00053.
2) dUDP <=> dUTP. Reaction R02331 (ndk), as in step 8 of module M00053.
3) dUTP => dUMP. Reaction R02100.
4) dUMP => dTMP. 5,10-Methylenetetrahydrofolate + dUMP + NADPH + H+ <=> Tetrahydrofolate + dTMP + NADP+ (R06613, EC 2.1.1.148). Catalysed by thymidylate synthase (FAD): thyX (CMOL_1332).
5) dTMP => dTDP. ATP + dTMP <=> ADP + dTDP (R02094, EC 2.7.4.9). Catalysed by dTMP kinase: tmk (CMOL_0690).
6) dTDP <=> dTTP. ATP + dTDP <=> ADP + dTTP (R02093, EC 2.7.4.6). Catalysed by nucleoside-diphosphate kinase: ndk.

[Further reactions]
  3-Oxopropanoate => 3-Hydroxypropanoate. 3-Hydroxypropanoate + NADP+ <=> 3-Oxopropanoate + NADPH + H+ (R09289, EC 1.1.1.-). Catalysed by 3-hydroxy acid dehydrogenase / malonic semialdehyde reductase: CMOL_0624.
  Uracil => UMP. UMP + Diphosphate <=> Uracil + 5-Phospho-alpha-D-ribose 1-diphosphate (R00966, EC 2.4.2.9). Catalysed by uracil phosphoribosyltransferase: upp (CMOL_0956).
  UMP => Uridine. UMP + H2O <=> Uridine + Orthophosphate (R00963, EC 3.1.3.5). Catalysed by 5'/3'-nucleotidase: umpG (CMOL_0074).
  dUMP => dUDP. ATP + dUMP <=> ADP + dUDP (R02098, EC 2.7.4.9). Catalysed by dTMP kinase: tmk.
  dUMP => Deoxyuridine. dUMP + H2O <=> Deoxyuridine + Orthophosphate (R02102, EC 3.1.3.5). Catalysed by 5'/3'-nucleotidase: umpG.
  dTMP => Thymidine. dTMP + H2O <=> Thymidine + Orthophosphate (R01569, EC 3.1.3.5). Catalysed by 5'/3'-nucleotidase: umpG.
  dTTP => dTMP. dTTP + H2O <=> dTMP + Diphosphate (R11323, EC 3.6.1.-). Catalysed by nucleoside triphosphate pyrophosphatase: maf (CMOL_0941).
  UTP => UMP. UTP + H2O <=> UMP + Diphosphate (R00662, EC 3.6.1.-). Catalysed by nucleoside triphosphate pyrophosphatase: maf.
  CTP => CMP. CTP + H2O <=> CMP + Diphosphate (R00515, EC 3.6.1.-). Catalysed by nucleoside triphosphate pyrophosphatase: maf.
  CMP => Cytidine. CMP + H2O <=> Cytidine + Orthophosphate (R00511, EC 3.1.3.5). Catalysed by 5'/3'-nucleotidase: umpG.
  dCMP => Deoxycytidine. dCMP + H2O <=> Deoxycytidine + Orthophosphate (R01664, EC 3.1.3.5). Catalysed by 5'/3'-nucleotidase: umpG.
  2'-Deoxy-5-hydroxymethylcytidine-5'-diphosphate => 2'-Deoxy-5-hydroxymethylcytidine-5'-triphosphate. 2'-Deoxy-5-hydroxymethylcytidine-5'-diphosphate + ATP <=> 2'-Deoxy-5-hydroxymethylcytidine-5'-triphosphate + ADP (R00139, EC 2.7.4.6). Catalysed by nucleoside-diphosphate kinase: ndk.
  dCTP => dUTP. dCTP + H2O <=> dUTP + Ammonia (R02325, EC 3.5.4.13). Catalysed by dCTP deaminase: dcd (CMOL_0962).
  3'-UMP => Uridine. 3'-UMP + H2O <=> Uridine + Orthophosphate (R01877, EC 3.1.3.6). Catalysed by 5'/3'-nucleotidase: umpG.
  3'-CMP => Cytidine. 3'-CMP + H2O <=> Cytidine + Orthophosphate (R02370, EC 3.1.3.6). Catalysed by 5'/3'-nucleotidase: umpG.

[Modules complete in this genome]
  Pyrimidine ribonucleotide biosynthesis, UMP => UDP/UTP,CDP/CTP (M00052)
  Deoxyribonucleotide biosynthesis, ADP/GDP/CDP/UDP => dATP/dGTP/dCTP/dUTP (M00053)
